Organism: Arsenicicoccus cauae. Proteins placed by automatic annotation (unreviewed entries).

Other members. Genes: GGG17_06130 (A0A6I3I5T2), pgsA (GGG17_08775, A0A6I3ICY3)

Pathway: phospholipid metabolism (lipid metabolism) in Arsenicicoccus cauae.
